YEATS4: predicted functional interactions
Reactome functional interaction network. Organism: Homo sapiens.

YEATS4 has a predicted functional interaction (classifier score) with ACTL6B (0.89), ACTR6 (0.96), ACTR8 (0.94), ASH2L (0.92), BRD3 (0.91), CSNK2A1 (0.89), CXXC1 (0.92), DR1 (0.89), EPC2 (0.98), H2AZ1 (0.95), H2BC1 (0.89), H3-4 (0.89), H3C1 (0.89), ING5 (0.97), KAT2A (0.92), KAT8 (0.92), KLF6 (0.91), MBTD1 (0.88), MCRS1 (0.89), MLLT10 (0.91), MSL3 (0.92), MTOR (0.89), MYBL2 (0.89), NAA15 (0.89), NSD3 (0.89), PBRM1 (0.92), POLE3 (0.90), RPA1 (0.89), SIN3A (0.88), SMARCA1 (0.92), SMARCB1 (0.93), SMARCC1 (0.92), SRCAP (0.98), TADA2A (0.92), TADA3 (0.92), TFAM (0.91), WDR5 (0.92), WEE1 (0.89), ZNF292 (0.91), ZNHIT1 (0.92).